Organism: Rattus norvegicus (translated from human by orthology)
Evidence: text mining, prediction, high-throughput screens or automatic expansion of pathway diagrams; not curated as such by hand

Text-mined or predicted regulation:
1. Cdk2 acts on [this gene product] [NetworKIN; PMID 17570479]
2. Gsk3b acts on [this gene product] [NetworKIN; PMID 17570479]
3. Transcription factors without a cited paper, each regulates transcription of [this gene product]: A0A8I5ZMQ8, Esr1, Gata3 [PAZAR, DoRothEA confidence D]; Foxa1, Hnf4a, Tfap2c [ARACNe-GTEx, PAZAR, DoRothEA confidence D]

Target: Cblc
Identifier: G3V8H4
Protein name: E3 ubiquitin-protein ligase CBL-C